Regulon: Cagra.0993s0081 targets
Species: Capsella grandiflora
Database: PlantRegMap
Method: promoter motif matches that lie in conserved elements or pass the FunTFBS conservation filter

Targets with a functional binding site (FunTFBS) (124):
Cagra.0050s0047, Cagra.0123s0003, Cagra.0133s0057, Cagra.0157s0002, Cagra.0228s0010, Cagra.0239s0052, Cagra.0316s0072, Cagra.0342s0044, Cagra.0380s0024, Cagra.0407s0004, Cagra.0410s0004, Cagra.0448s0005, Cagra.0448s0009, Cagra.0534s0021, Cagra.0542s0044, Cagra.0562s0001, Cagra.0562s0040, Cagra.0570s0025, Cagra.0605s0045, Cagra.0612s0065, Cagra.0635s0032, Cagra.0684s0015, Cagra.0712s0013, Cagra.0736s0029, Cagra.0804s0004,
Cagra.0897s0004, Cagra.0897s0005, Cagra.0906s0026, Cagra.0925s0064, Cagra.0926s0073, Cagra.10175s0001, Cagra.10221s0015, Cagra.1080s0020, Cagra.11017s0002, Cagra.11216s0003, Cagra.1157s0029, Cagra.1157s0032, Cagra.1194s0033, Cagra.1225s0079, Cagra.1225s0096, Cagra.12696s0005, Cagra.12804s0009, Cagra.12804s0010, Cagra.1301s0004, Cagra.13365s0007, Cagra.13424s0003, Cagra.1365s0004, Cagra.1383s0078, Cagra.14982s0006, Cagra.1504s0022,
Cagra.1508s0030, Cagra.1508s0142, Cagra.1533s0003, Cagra.1670s0002, Cagra.1671s0216, Cagra.1671s0217, Cagra.1671s0405, Cagra.1714s0008, Cagra.1725s0091, Cagra.17470s0001, Cagra.1757s0006, Cagra.1777s0003, Cagra.1822s0006, Cagra.1822s0074, Cagra.19594s0003, Cagra.1961s0014, Cagra.1968s0046, Cagra.1968s0079, Cagra.1968s0088, Cagra.1968s0141, Cagra.2098s0014, Cagra.2098s0015, Cagra.2117s0023, Cagra.2129s0013, Cagra.2186s0002,
Cagra.2238s0041, Cagra.2238s0077, Cagra.2346s0018, Cagra.2381s0003, Cagra.2381s0004, Cagra.2383s0009, Cagra.2387s0002, Cagra.23907s0011, Cagra.23907s0012, Cagra.2471s0030, Cagra.2622s0039, Cagra.2623s0001, Cagra.2636s0016, Cagra.2641s0013, Cagra.3060s0002, Cagra.3181s0014, Cagra.3181s0019, Cagra.3262s0010, Cagra.3356s0059, Cagra.3392s0021, Cagra.3467s0009, Cagra.3474s0023, Cagra.3501s0138, Cagra.3528s0007, Cagra.3745s0010,
Cagra.3745s0011, Cagra.4006s0011, Cagra.4093s0019, Cagra.4222s0015, Cagra.4237s0006, Cagra.4326s0005, Cagra.4622s0012, Cagra.4698s0001, Cagra.5323s0004, Cagra.5323s0005, Cagra.5341s0005, Cagra.5414s0027, Cagra.5557s0007, Cagra.6624s0003, Cagra.6777s0019, Cagra.6845s0053, Cagra.6857s0003, Cagra.7354s0006, Cagra.7526s0023, Cagra.7717s0005, Cagra.7865s0024, Cagra.8005s0006, Cagra.8563s0001, Cagra.9801s0021

Targets with a motif in a conserved element (506):
Cagra.0562s0052, Cagra.3474s0005, Cagra.0664s0019, Cagra.0888s0019, Cagra.2306s0018, Cagra.1504s0057, Cagra.12113s0005, Cagra.1642s0087, Cagra.0068s0010, Cagra.2471s0020, Cagra.0316s0084, Cagra.0007s0068, Cagra.5476s0005, Cagra.2179s0039, Cagra.0380s0056, Cagra.2848s0088, Cagra.12501s0003, Cagra.1561s0043, Cagra.4396s0068, Cagra.0844s0029, Cagra.0876s0007, Cagra.0086s0033, Cagra.1393s0001, Cagra.2516s0012, Cagra.0086s0045,
Cagra.0551s0064, Cagra.1390s0001, Cagra.3501s0099, Cagra.0077s0004, Cagra.3166s0049, Cagra.24395s0002, Cagra.0133s0100, Cagra.15822s0014, Cagra.0147s0010, Cagra.4395s0047, Cagra.8024s0008, Cagra.1597s0019, Cagra.12501s0002, Cagra.14503s0007, Cagra.6034s0002, Cagra.8874s0012, Cagra.3132s0025, Cagra.0612s0088, Cagra.1995s0006, Cagra.0244s0007, Cagra.0891s0042, Cagra.10427s0016, Cagra.1995s0008, Cagra.10840s0006, Cagra.0897s0016,
Cagra.15158s0002, Cagra.15036s0058, Cagra.0050s0027, Cagra.1078s0020, Cagra.1629s0080, Cagra.3598s0005, Cagra.2174s0001, Cagra.2584s0003, Cagra.3501s0067, Cagra.2564s0012, Cagra.1456s0004, Cagra.2471s0039, Cagra.15822s0009, Cagra.0946s0024, Cagra.1642s0041, Cagra.1202s0001, Cagra.2848s0052, Cagra.0147s0021, Cagra.1136s0012, Cagra.2238s0067, Cagra.1961s0054, Cagra.0334s0031, Cagra.6767s0002, Cagra.0495s0028, Cagra.0062s0040,
Cagra.1742s0009, Cagra.3359s0004, Cagra.6197s0020, Cagra.6952s0016, Cagra.1305s0022, Cagra.4395s0171, Cagra.3696s0014, Cagra.13768s0014, Cagra.1681s0012, Cagra.2240s0020, Cagra.7526s0020, Cagra.0925s0024, Cagra.0824s0104, Cagra.3519s0033, Cagra.4894s0025, Cagra.0380s0030, Cagra.3822s0002, Cagra.1752s0002, Cagra.4031s0036, Cagra.7053s0023, Cagra.0114s0011, Cagra.2991s0012, Cagra.15036s0044, Cagra.1671s0251, Cagra.0635s0030,
Cagra.2238s0068, Cagra.4237s0016, Cagra.1822s0041, Cagra.1535s0005, Cagra.2093s0009, Cagra.0483s0064, Cagra.6160s0037, Cagra.0686s0075, Cagra.2515s0053, Cagra.0562s0009, Cagra.0068s0005, Cagra.1850s0015, Cagra.2519s0018, Cagra.3138s0002, Cagra.0096s0024, Cagra.0205s0002, Cagra.10188s0001, Cagra.0434s0053, Cagra.0005s0004, Cagra.23565s0009, Cagra.0917s0069, Cagra.2315s0006, Cagra.1671s0307, Cagra.5650s0016, Cagra.6942s0028,
Cagra.11315s0002, Cagra.3527s0050, Cagra.0807s0005, Cagra.2342s0003, Cagra.0629s0024, Cagra.5641s0047, Cagra.0114s0056, Cagra.2776s0006, Cagra.7055s0010, Cagra.0799s0095, Cagra.2418s0018, Cagra.1757s0017, Cagra.0594s0010, Cagra.2306s0019, Cagra.0860s0024, Cagra.0917s0055, Cagra.2524s0003, Cagra.0495s0065, Cagra.0701s0025, Cagra.0228s0001, Cagra.0716s0003, Cagra.3418s0004, Cagra.2369s0003, Cagra.0568s0116, Cagra.2524s0004,
Cagra.2622s0001, Cagra.0799s0094, Cagra.1696s0035, Cagra.1393s0007, Cagra.0193s0003, Cagra.0682s0001, Cagra.9536s0002, Cagra.0799s0080, Cagra.0645s0015, Cagra.16217s0001, Cagra.6254s0009, Cagra.1618s0014, Cagra.2515s0033, Cagra.0380s0042, Cagra.5414s0036, Cagra.4082s0031, Cagra.0712s0019, Cagra.1504s0005, Cagra.2418s0019, Cagra.1131s0005, Cagra.0154s0025, Cagra.15822s0010, Cagra.1744s0020, Cagra.1013s0006, Cagra.8209s0005,
Cagra.5222s0005, Cagra.4237s0018, Cagra.11598s0006, Cagra.6170s0013, Cagra.1960s0008, Cagra.6254s0012, Cagra.0753s0013, Cagra.0926s0082, Cagra.0434s0034, Cagra.4326s0007, Cagra.4237s0017, Cagra.0288s0004, Cagra.0608s0003, Cagra.6321s0007, Cagra.1372s0020, Cagra.3217s0013, Cagra.4553s0015, Cagra.0495s0061, Cagra.3517s0004, Cagra.25917s0002, Cagra.1202s0009, Cagra.3501s0010, Cagra.3519s0032, Cagra.2692s0024, Cagra.6942s0015,
Cagra.1671s0370, Cagra.5494s0007, Cagra.0248s0033, Cagra.0334s0030, Cagra.1226s0045, Cagra.0698s0022, Cagra.0007s0036, Cagra.0402s0078, Cagra.0594s0014, Cagra.0248s0035, Cagra.0716s0071, Cagra.0487s0016, Cagra.1062s0047, Cagra.0712s0017, Cagra.1365s0051, Cagra.0698s0010, Cagra.13960s0005, Cagra.1671s0041, Cagra.3598s0017, Cagra.1131s0006, Cagra.4396s0006, Cagra.2197s0024, Cagra.3807s0056, Cagra.0897s0043, Cagra.1062s0025,
Cagra.0288s0007, Cagra.1658s0001, Cagra.0846s0009, Cagra.1671s0036, Cagra.0026s0001, Cagra.5588s0003, Cagra.0096s0062, Cagra.0026s0047, Cagra.0629s0014, Cagra.1393s0002, Cagra.0812s0015, Cagra.5447s0007, Cagra.1013s0046, Cagra.3132s0024, Cagra.1725s0076, Cagra.1383s0030, Cagra.5525s0001, Cagra.4395s0027, Cagra.5105s0005, Cagra.1013s0001, Cagra.14151s0006, Cagra.1945s0003, Cagra.3501s0162, Cagra.10427s0001, Cagra.0248s0062,
Cagra.1043s0012, Cagra.1613s0012, Cagra.1216s0013, Cagra.0666s0013, Cagra.9566s0006, Cagra.0342s0008, Cagra.1398s0043, Cagra.1945s0004, Cagra.1157s0011, Cagra.4909s0032, Cagra.0056s0003, Cagra.0909s0030, Cagra.0268s0020, Cagra.0068s0004, Cagra.0568s0112, Cagra.10221s0002, Cagra.4894s0026, Cagra.2776s0005, Cagra.5647s0004, Cagra.0605s0060, Cagra.5476s0004, Cagra.2418s0008, Cagra.1742s0051, Cagra.1504s0056, Cagra.1504s0069,
Cagra.6943s0023, Cagra.1725s0054, Cagra.0239s0025, Cagra.0799s0086, Cagra.0799s0079, Cagra.0239s0038, Cagra.2515s0048, Cagra.0926s0024, Cagra.0228s0016, Cagra.0666s0012, Cagra.3528s0019, Cagra.0205s0004, Cagra.2236s0027, Cagra.0993s0015, Cagra.0288s0009, Cagra.1681s0005, Cagra.1671s0105, Cagra.7526s0022, Cagra.2897s0006, Cagra.1561s0046, Cagra.0096s0034, Cagra.1225s0122, Cagra.0716s0019, Cagra.5118s0017, Cagra.1062s0023,
Cagra.2098s0076, Cagra.2629s0005, Cagra.1361s0009, Cagra.0430s0056, Cagra.1961s0052, Cagra.0844s0017, Cagra.6160s0007, Cagra.0210s0006, Cagra.0578s0002, Cagra.0664s0018, Cagra.0799s0068, Cagra.0664s0006, Cagra.0926s0009, Cagra.0239s0039, Cagra.0891s0043, Cagra.1305s0012, Cagra.4610s0006, Cagra.1561s0004, Cagra.1772s0013, Cagra.0154s0027, Cagra.9801s0011, Cagra.3467s0001, Cagra.1194s0074, Cagra.0056s0004, Cagra.1884s0012,
Cagra.0846s0008, Cagra.1136s0013, Cagra.2897s0008, Cagra.22847s0002, Cagra.2346s0010, Cagra.0952s0001, Cagra.2350s0090, Cagra.6254s0013, Cagra.8563s0002, Cagra.0691s0003, Cagra.1398s0029, Cagra.0205s0001, Cagra.1036s0072, Cagra.5641s0059, Cagra.9801s0010, Cagra.4243s0019, Cagra.6414s0003, Cagra.0891s0018, Cagra.6170s0017, Cagra.6943s0013, Cagra.6054s0003, Cagra.1508s0120, Cagra.0605s0043, Cagra.1211s0017, Cagra.2145s0001,
Cagra.0193s0004, Cagra.0050s0088, Cagra.1629s0063, Cagra.0483s0065, Cagra.1681s0013, Cagra.1085s0056, Cagra.1365s0052, Cagra.2495s0029, Cagra.2848s0051, Cagra.4894s0008, Cagra.1681s0010, Cagra.0906s0015, Cagra.0612s0073, Cagra.4396s0044, Cagra.1336s0009, Cagra.8452s0002, Cagra.1671s0252, Cagra.2331s0002, Cagra.0389s0001, Cagra.11598s0007, Cagra.1365s0113, Cagra.0077s0001, Cagra.18223s0002, Cagra.1968s0092, Cagra.0050s0052,
Cagra.1361s0021, Cagra.0993s0057, Cagra.2145s0002, Cagra.0084s0041, Cagra.0402s0038, Cagra.0605s0059, Cagra.7234s0004, Cagra.2848s0041, Cagra.2460s0048, Cagra.1968s0036, Cagra.4456s0003, Cagra.6254s0008, Cagra.7234s0003, Cagra.1504s0068, Cagra.3166s0010, Cagra.0255s0024, Cagra.0686s0079, Cagra.0255s0010, Cagra.1562s0034, Cagra.0712s0005, Cagra.2007s0042, Cagra.0430s0019, Cagra.0090s0023, Cagra.9568s0007, Cagra.4396s0053,
Cagra.2281s0005, Cagra.2460s0050, Cagra.5070s0022, Cagra.1365s0077, Cagra.1504s0070, Cagra.2625s0005, Cagra.0202s0037, Cagra.0897s0082, Cagra.1670s0024, Cagra.0288s0006, Cagra.0068s0011, Cagra.0568s0161, Cagra.1671s0275, Cagra.6624s0041, Cagra.1986s0002, Cagra.0255s0035, Cagra.2175s0043, Cagra.0434s0063, Cagra.0925s0025, Cagra.0534s0016, Cagra.0259s0005, Cagra.0964s0008, Cagra.4326s0006, Cagra.0430s0057, Cagra.1013s0048,
Cagra.1696s0036, Cagra.1372s0019, Cagra.3527s0031, Cagra.2418s0030, Cagra.0701s0016, Cagra.4399s0010, Cagra.3527s0035, Cagra.2848s0013, Cagra.1681s0011, Cagra.3501s0157, Cagra.1561s0044, Cagra.0003s0025, Cagra.6034s0001, Cagra.0487s0015, Cagra.8632s0018, Cagra.2418s0024, Cagra.0891s0041, Cagra.5742s0009, Cagra.0566s0010, Cagra.9128s0003, Cagra.7308s0001, Cagra.0147s0032, Cagra.1004s0009, Cagra.2961s0038, Cagra.1671s0297,
Cagra.16771s0003, Cagra.4170s0002, Cagra.1655s0010, Cagra.1194s0049, Cagra.1671s0371, Cagra.0925s0016, Cagra.5961s0006, Cagra.1535s0019, Cagra.1968s0128, Cagra.0026s0054, Cagra.5641s0006, Cagra.1671s0166, Cagra.1725s0108, Cagra.4195s0005, Cagra.0316s0075, Cagra.13578s0001, Cagra.0666s0010, Cagra.0562s0055, Cagra.0605s0044, Cagra.0860s0023, Cagra.0062s0041, Cagra.1889s0018, Cagra.0917s0070, Cagra.0110s0013, Cagra.4909s0001,
Cagra.1671s0116, Cagra.6677s0007, Cagra.0568s0140, Cagra.0342s0005, Cagra.4138s0003, Cagra.0698s0009, Cagra.0897s0015, Cagra.0542s0010, Cagra.0812s0002, Cagra.1822s0005, Cagra.2306s0007, Cagra.2515s0052, Cagra.8164s0004, Cagra.3418s0002, Cagra.2026s0019, Cagra.4396s0017, Cagra.21986s0008, Cagra.8452s0001, Cagra.1268s0004, Cagra.25917s0003, Cagra.0751s0023, Cagra.4396s0072, Cagra.13389s0005, Cagra.1561s0003, Cagra.0542s0058,
Cagra.2179s0038, Cagra.1189s0014, Cagra.1043s0017, Cagra.7354s0008, Cagra.5770s0008, Cagra.3821s0002
